tRNA modification in Candidatus Nitrosocaldus islandicus

Genome GCF_002906215.1 (Nitrososphaerota); 26 of 67 orthologous groups present.

- MiaB, tRNA A37 methylthiotransferase MiaB (COG0621; EC 2.8.4.3): CRG89_RS03655 (WP_148695213.1, 448 aa)
  N(6)-dimethylallyladenosine(37) in tRNA + (sulfur carrier)-SH + AH2 + 2 S-adenosyl-L-methionine = 2-methylsulfanyl-N(6)-dimethylallyladenosine(37) in tRNA + (sulfur carrier)-H + 5'-deoxyadenosine + L-methionine + A + S-adenosyl-L-homocysteine + 2 H(+)
- TsaC, tRNA A37 threonylcarbamoyladenosine synthetase subunit TsaC/SUA5/YrdC (COG0009; EC 2.7.7.87): CRG89_RS04705 (WP_103287169.1, 205 aa)
  L-threonine + hydrogencarbonate + ATP = L-threonylcarbamoyladenylate + diphosphate + H2O
- TsaD, tRNA A37 threonylcarbamoyltransferase TsaD (COG0533; EC 2.3.1.234): CRG89_RS05660 (WP_103287324.1, 334 aa)
  L-threonylcarbamoyladenylate + adenosine(37) in tRNA = N(6)-L-threonylcarbamoyladenosine(37) in tRNA + AMP + H(+)
- Bud32, tRNA A37 threonylcarbamoyltransferase component Bud32 (COG3642): CRG89_RS03440 (WP_103286951.1, 646 aa), CRG89_RS05650 (WP_103287322.1, 222 aa)
- MnmA, tRNA U34 2-thiouridine synthase MnmA/TrmU, contains the PP-loop ATPase domain (COG0482; EC 2.8.1.13): CRG89_RS00600 (WP_103287839.1, 359 aa)
  S-sulfanyl-L-cysteinyl-[protein] + uridine(34) in tRNA + AH2 + ATP = 2-thiouridine(34) in tRNA + L-cysteinyl-[protein] + A + AMP + diphosphate + H(+)
- QueC, 7-cyano-7-deazaguanine synthase (queuosine biosynthesis) (COG0603; EC 6.3.4.20): CRG89_RS01340 (WP_103287858.1, 244 aa), CRG89_RS02355 (WP_103286763.1, 227 aa)
  7-carboxy-7-carbaguanine + NH4(+) + 2 ATP = 7-cyano-7-carbaguanine + 2 AMP + 2 diphosphate + 2 H(+)
- QueD, 6-pyruvoyl-tetrahydropterin synthase (COG0720; EC 4.1.2.50): CRG89_RS02350 (WP_103286762.1, 263 aa)
  7,8-dihydroneopterin 3'-triphosphate + H2O = 6-carboxy-5,6,7,8-tetrahydropterin + triphosphate + acetaldehyde + 2 H(+)
- QueE, 7-carboxy-7-deazaguanine synthase NrdG/QueE (COG0602; EC:4.3.99.3): CRG89_RS01335 (WP_103286586.1, 238 aa)
  6-carboxy-5,6,7,8-tetrahydropterin + H(+) = 7-carboxy-7-carbaguanine + NH4(+)
- CCA1, tRNA nucleotidyltransferase (CCA-adding enzyme) (COG1746; EC 2.7.7.72): CRG89_RS00945 (WP_103286524.1, 506 aa)
  a tRNA precursor + 2 CTP + ATP = a tRNA with a 3' CCA end + 3 diphosphate
- Cgi121, tRNA threonylcarbamoyladenosine modification (KEOPS) complex,  Cgi121 subunit (COG1617): CRG89_RS04715 (WP_103287171.1, 252 aa)
- Gcd14, tRNA A58 N-methylase Trm61 (COG2519; EC 2.1.1.220): CRG89_RS07020 (WP_103287973.1, 260 aa)
  adenosine(58) in tRNA + S-adenosyl-L-methionine = N(1)-methyladenosine(58) in tRNA + S-adenosyl-L-homocysteine + H(+)
- Pus10, tRNA U54 and U55 pseudouridine synthase Pus10 (COG1258; EC 5.4.99.25): CRG89_RS02915 (WP_158648682.1, 326 aa)
  uridine(55) in tRNA = pseudouridine(55) in tRNA
- SEN2, tRNA splicing endonuclease subunit SEN34 (COG1676; EC 4.6.1.16): CRG89_RS04790 (WP_197706732.1, 206 aa), CRG89_RS06460 (WP_197706702.1, 194 aa)
  pretRNA = a 3'-half-tRNA molecule with a 5'-OH end + a 5'-half-tRNA molecule with a 2',3'-cyclic phosphate end + an intron with a 2',3'-cyclic phosphate and a 5'-hydroxyl terminus
- Tan1, tRNA(Ser,Leu) C12 N-acetylase TAN1, contains THUMP domain (COG1818): CRG89_RS04710 (WP_158648725.1, 190 aa)
- Tgt, Queuine/archaeosine tRNA-ribosyltransferase (COG0343; EC 2.4.2.29): CRG89_RS05680 (WP_103287328.1, 538 aa)
  7-aminomethyl-7-carbaguanine + guanosine(34) in tRNA = 7-aminomethyl-7-carbaguanosine(34) in tRNA + guanine
- TiaS, tRNA(Ile2) C34 agmatinyltransferase TiaS (COG1571; EC 6.3.4.22): CRG89_RS08430 (WP_103287802.1, 466 aa)
  cytidine(34) in tRNA(Ile2) + agmatine + ATP + H2O = 2-agmatinylcytidine(34) in tRNA(Ile2) + AMP + 2 phosphate + 2 H(+)
- TilS, tRNA(Ile)-lysidine synthase TilS/MesJ or tRNA-C32 2-thiocytidine synthase TtcA (COG0037; EC 6.3.4.19;EC 2.8.1.-): CRG89_RS00900 (WP_197706629.1, 332 aa)
  cytidine(34) in tRNA(Ile2) + L-lysine + ATP = lysidine(34) in tRNA(Ile2) + AMP + diphosphate + H(+)
- Trm5, tRNA-G37 N-methylase Trm5 (COG2520; EC 2.1.1.228): CRG89_RS07785 (WP_103287695.1, 296 aa)
  guanosine(37) in tRNA + S-adenosyl-L-methionine = N(1)-methylguanosine(37) in tRNA + S-adenosyl-L-homocysteine + H(+)
- Trm7, tRNA-C32/G34 (ribose-2'-O)-methylase Trm7 (COG0293; EC 2.1.1.205): CRG89_RS05555 (WP_103287305.1, 219 aa)
  cytidine(32)/guanosine(34) in tRNA + 2 S-adenosyl-L-methionine = 2'-O-methylcytidine(32)/2'-O-methylguanosine(34) in tRNA + 2 S-adenosyl-L-homocysteine + 2 H(+)
- TrmJ, tRNA-C32,U32 (ribose-2'-O)-methylase TrmJ or a related methyltransferase (COG0565; EC 2.1.1.200): CRG89_RS01020 (WP_103286536.1, 250 aa)
  (1) cytidine(32) in tRNA + S-adenosyl-L-methionine = 2'-O-methylcytidine(32) in tRNA + S-adenosyl-L-homocysteine + H(+). (2) uridine(32) in tRNA + S-adenosyl-L-methionine = 2'-O-methyluridine(32) in tRNA + S-adenosyl-L-homocysteine + H(+)
- TrmR, tRNA 5-hydroxyU34 O-methylase TrmR/YrrM (COG4122; EC 2.1.1.-): CRG89_RS03540 (WP_148695219.1, 211 aa)
- Trm1, tRNA-G26 N,N-dimethylase Trm1 (COG1867; EC 2.1.1.216): CRG89_RS05560 (WP_158648744.1, 403 aa)
  guanosine(26) in tRNA + 2 S-adenosyl-L-methionine = N(2)-dimethylguanosine(26) in tRNA + 2 S-adenosyl-L-homocysteine + 2 H(+)
- Trm14, tRNA-G6 N2-methylase Trm14 (COG0116; EC 2.1.1.256): CRG89_RS03450 (WP_103286952.1, 345 aa)
  guanosine(6) in tRNA + S-adenosyl-L-methionine = N(2)-methylguanosine(6) in tRNA + S-adenosyl-L-homocysteine + H(+)
- TruB, tRNA-U55 pseudouridine synthase TruB (COG0130; EC 5.4.99.25): CRG89_RS08040 (WP_103287736.1, 344 aa)
  uridine(55) in tRNA = pseudouridine(55) in tRNA
- TruD, tRNA(Glu) U13 pseudouridine synthase TruD (COG0585; EC 5.4.99.27): CRG89_RS03090 (WP_148695230.1, 473 aa)
  uridine(13) in tRNA = pseudouridine(13) in tRNA
- Tyw1, Wyosine [tRNA(Phe)-imidazoG37] synthetase (COG0731; EC 4.1.3.44): CRG89_RS04900 (WP_103287204.1, 333 aa)
  N(1)-methylguanosine(37) in tRNA(Phe) + pyruvate + S-adenosyl-L-methionine = 4-demethylwyosine(37) in tRNA(Phe) + 5'-deoxyadenosine + L-methionine + CO2 + H2O
Not found in this genome: DusA (COG0042), MiaA (COG0324), MiaE (COG4445), TsaB (COG1214), TsaE (COG0802), TcdA (COG1179), Pcc1 (COG2892), Trm11 (COG1041), TrmB (COG0220), TrmD (COG0336), MnmC (COG4121), MnmE (COG0486), MnmG (COG0445), PcnB (COG0617), QueA (COG0809), QueFC (COG0780), QueG (COG1600), SelU (COG2603), SpoU (COG0566), TadA (COG0590), RluF (COG1187), Thg1 (COG4021), TmcA (COG1444), TmcAL (COG1323), Trl1 (COG5324), Trm4 (COG0144), TrmA (COG2265), TrmFO (COG1206), Dcm (COG0270), CmoB (COG0500), CmoM (COG2227), TapT (COG1187), TrmK (COG2384), TrmL (COG0219), TrmN6 (COG4123), TrmO (COG1720), TrmY (COG1901), Trm10 (COG2419), TruA (COG0101), Tyw3 (COG1590),  (COG2117)
